Organism: Davidia involucrata
Source: MapMan bin assignment (PLAZA 5.0)

Lipoyltransferase (3):
Dinv08058, Dinv29831, Dinv29837

MapMan bin: Coenzyme metabolism > lipoic acid biosynthesis
Identifier: 7.15
Parent bin: Coenzyme metabolism
Child terms with annotated genes: Coenzyme metabolism > lipoic acid biosynthesis > lipoyltransferase (3)
